Galactose metabolism in Polynucleobacter tropicus

Class: Carbohydrate metabolism. Proteins placed by automatic annotation (unreviewed entries).

Member: UDP-glucose 4-epimerase (EC 5.1.3.2). Genes: galE (DCO17_01560, A0A6M9PTQ5)
  UDP-alpha-D-glucose = UDP-alpha-D-galactose [RHEA:22168]
